One subsystem of Gut microbiome atlas model msp_1329, a genome-scale metabolic model of Veillonella tobetsuensis (metagenomic species pangenome msp_1329): 4 reactions.
The model file names no subsystems; reactions are grouped by the subsystem or pathway that their identifiers have in BiGG, VMH, KEGG or MetaCyc, so a group may be only a fragment of its pathway.

1. Pyruvate:carbon-dioxide ligase (ADP-forming), EC 6.4.1.1
   ATP + Pyruvate + H2CO3 ⇌ ADP + Phosphate + Oxaloacetate + H+  (cytosol)

2. Succinate:CoA ligase (ADP-forming), EC 6.2.1.4, 6.2.1.5
   ATP + CoA + Succinate ⇌ ADP + Phosphate + Succinyl-CoA  (cytosol)

3. (S)-Malate hydro-lyase, EC 4.2.1.2
   L-Malate ⇌ H2O + Fumarate  (cytosol)

4. 2-oxoglutarate:ferredoxin oxidoreductase (decarboxylating), EC 1.2.7.3
   CoA + 2-Oxoglutarate + 2 Oxidizedferredoxin → CO2 + 2 H+ + Succinyl-CoA + 2 Reducedferredoxin  (cytosol)

Subsystem: Citrate cycle (TCA cycle)